Cyanoamino acid metabolism - Volvox carteri f. nagariensis
KEGG pathway vcn00460
Organism: Volvox carteri f. nagariensis (Eukaryotes > Plants > Green algae > Chlorophyceae)
Genes are placed on KEGG's reference pathway by orthology. The organism may not use every step.
Class: Metabolism > Metabolism of other amino acids

Reactions
* 3-Cyano-L-alanine => gamma-Glutamyl-beta-cyanoalanine. 3-Cyano-L-alanine + L-Glutamate <=> gamma-Glutamyl-beta-cyanoalanine + H2O (R03970, EC 2.3.2.2). Catalysed by gamma-glutamyltranspeptidase / glutathione hydrolase / leukotriene-C4 hydrolase: VOLCADRAFT_30482.
* 3-Aminopropiononitrile => gamma-Glutamyl-beta-aminopropiononitrile. 3-Aminopropiononitrile + L-Glutamate <=> gamma-Glutamyl-beta-aminopropiononitrile + H2O (R03971, EC 2.3.2.2). Catalysed by gamma-glutamyltranspeptidase / glutathione hydrolase / leukotriene-C4 hydrolase: VOLCADRAFT_30482.
* Glycine <=> L-Serine. 5,10-Methylenetetrahydrofolate + Glycine + H2O <=> Tetrahydrofolate + L-Serine (R00945, EC 2.1.2.1). Catalysed by glycine hydroxymethyltransferase: shmt2 (VOLCADRAFT_72779), shmt3 (VOLCADRAFT_81312), shmt1 (VOLCADRAFT_84741).

Compounds on the reference map, across all species
Ammonia; Glycine; L-Aspartate; L-Serine; L-Phenylalanine; L-Tyrosine; L-Cysteine; L-Asparagine; L-Valine; Glutamate; L-Isoleucine; Formamide; Mandelonitrile; Prunasin; Hydrogen cyanide; Alanine; Linamarin; 3-Cyano-L-alanine; Acetone cyanohydrin; N-Hydroxy-L-tyrosine; (E)-2-Methylpropanal oxime; (S)-4-Hydroxymandelonitrile; (E)-4-Hydroxyphenylacetaldoxime; Dhurrin; 3-Aminopropiononitrile; gamma-Glutamyl-beta-cyanoalanine; alpha-Aminopropiononitrile; gamma-Amino-gamma-cyanobutanoate; gamma-Glutamyl-beta-aminopropiononitrile; Amygdalin; Lotaustralin; N,N-Dihydroxy-L-tyrosine; Phenylacetonitrile; (Z)-Phenylacetaldehyde oxime; (2R)-2-Hydroxy-2-methylbutanenitrile; (E)-2-Methylbutanal oxime; N-Hydroxy-L-phenylalanine; (E)-Phenylacetaldoxime; N,N-Dihydroxy-L-phenylalanine; N-Hydroxy-L-isoleucine; N,N-Dihydroxy-L-isoleucine; (Z)-2-Methylbutanal oxime; N-Hydroxy-L-valine; N,N-Dihydroxy-L-valine; (Z)-2-Methylpropanal oxime

Related pathways
* Alanine, aspartate and glutamate metabolism; Glycine, serine and threonine metabolism; Cysteine and methionine metabolism; Valine, leucine and isoleucine biosynthesis; Tyrosine metabolism; Phenylalanine metabolism; beta-Alanine metabolism; Selenocompound metabolism; D-Amino acid metabolism; Glutathione metabolism; Nitrogen metabolism
